MapMan bin: RNA biosynthesis > transcriptional regulation > transcription factor (ARID)
Species: Elaeis guineensis
Database: MapMan bin assignment (PLAZA 5.0)
Identifier: 15.5.25
Parent bin: RNA biosynthesis > transcriptional regulation

Genes assigned to this bin (6):
p5.00_sc00004_p0057, p5.00_sc00020_p0147, p5.00_sc00080_p0020, p5.00_sc00085_p0019, p5.00_sc00096_p0014, p5.00_sc00193_p0015
